A KEGG organism pathway
Organism: Streptomyces rubrolavendulae (Prokaryotes > Bacteria > Actinomycetota > Streptomyces)
Projected from a reference pathway through KEGG orthologs, so not all of it need apply to this organism.

## Reaction sequence 1
(1) 5-Phospho-alpha-D-ribose 1-diphosphate <=> 1-(5-Phospho-D-ribosyl)-ATP. 1-(5-Phospho-D-ribosyl)-ATP + Diphosphate <=> ATP + 5-Phospho-alpha-D-ribose 1-diphosphate (R01071, EC 2.4.2.17). Catalysed by ATP phosphoribosyltransferase: hisG (A4G23_00688).
(2) 1-(5-Phospho-D-ribosyl)-ATP => Phosphoribosyl-AMP. 1-(5-Phospho-D-ribosyl)-ATP + H2O <=> Phosphoribosyl-AMP + Diphosphate (R04035, EC 3.6.1.31). Catalysed by phosphoribosyl-ATP pyrophosphohydrolase: hisE (A4G23_00689).
(3) Phosphoribosyl-AMP => 5-(5-Phospho-D-ribosylaminoformimino)-1-(5-phosphoribosyl)-imidazole-4-carboxamide. Phosphoribosyl-AMP + H2O <=> 5-(5-Phospho-D-ribosylaminoformimino)-1-(5-phosphoribosyl)-imidazole-4-carboxamide (R04037, EC 3.5.4.19). Catalysed by phosphoribosyl-AMP cyclohydrolase: A4G23_01228.
(4) 5-(5-Phospho-D-ribosylaminoformimino)-1-(5-phosphoribosyl)-imidazole-4-carboxamide <=> N-(5'-Phospho-D-1'-ribulosylformimino)-5-amino-1-(5''-phospho-D-ribosyl)-4-imidazolecarboxamide (R04640, EC 5.3.1.16). Catalysed by phosphoribosyl isomerase A: priA_2 (A4G23_01233).
(5) N-(5'-Phospho-D-1'-ribulosylformimino)-5-amino-1-(5''-phospho-D-ribosyl)-4-imidazolecarboxamide => D-erythro-1-(Imidazol-4-yl)glycerol 3-phosphate. N-(5'-Phospho-D-1'-ribulosylformimino)-5-amino-1-(5''-phospho-D-ribosyl)-4-imidazolecarboxamide + L-Glutamine <=> D-erythro-1-(Imidazol-4-yl)glycerol 3-phosphate + 1-(5'-Phosphoribosyl)-5-amino-4-imidazolecarboxamide + L-Glutamate (R04558, EC 4.3.2.10). Catalysed by imidazole glycerol-phosphate synthase subunit HisF: hisF_2 (A4G23_04552), hisF_1 (A4G23_01231); imidazole glycerol-phosphate synthase subunit HisH: hisH (A4G23_01234).
(6) D-erythro-1-(Imidazol-4-yl)glycerol 3-phosphate => 3-(Imidazol-4-yl)-2-oxopropyl phosphate. D-erythro-1-(Imidazol-4-yl)glycerol 3-phosphate <=> 3-(Imidazol-4-yl)-2-oxopropyl phosphate + H2O (R03457, EC 4.2.1.19). Catalysed by imidazoleglycerol-phosphate dehydratase: hisB (A4G23_01236).
(7) 3-(Imidazol-4-yl)-2-oxopropyl phosphate <=> L-Histidinol phosphate. L-Histidinol phosphate + 2-Oxoglutarate <=> 3-(Imidazol-4-yl)-2-oxopropyl phosphate + L-Glutamate (R03243, EC 2.6.1.9). Catalysed by histidinol-phosphate aminotransferase: cobD (A4G23_01083), pat (A4G23_02787), hisC (A4G23_01237).
(8) L-Histidinol phosphate => L-Histidinol. L-Histidinol phosphate + H2O <=> L-Histidinol + Orthophosphate (R03013, EC 3.1.3.15). Catalysed by histidinol-phosphatase: hisN (A4G23_03827).
(9) L-Histidinol => L-Histidinal. L-Histidinol + NAD+ <=> L-Histidinal + NADH + H+ (R03012, EC 1.1.1.23). Catalysed by histidinol dehydrogenase: hisD (A4G23_01238).
(10) L-Histidinal => L-Histidine. L-Histidinal + H2O + NAD+ <=> L-Histidine + NADH + H+ (R01163, EC 1.1.1.23). Catalysed by histidinol dehydrogenase: hisD.

## Reaction sequence 2 (genes listed for only part of it)
(1) L-Histidine => Urocanate. L-Histidine <=> Urocanate + Ammonia (R01168, EC 4.3.1.3). Catalysed by histidine ammonia-lyase: hutH (A4G23_03622).
(2) Urocanate => 4-Imidazolone-5-propanoate. 4-Imidazolone-5-propanoate <=> Urocanate + H2O (R02914, EC 4.2.1.49). Catalysed by urocanate hydratase: hutU (A4G23_02089).
(3) 4-Imidazolone-5-propanoate => N-Formimino-L-glutamate. 4-Imidazolone-5-propanoate + H2O <=> N-Formimino-L-glutamate (R02288, EC 3.5.2.7). Catalysed by imidazolonepropionase: hutI (A4G23_02086).
(4) N-Formimino-L-glutamate => N-Formyl-L-glutamate. Reaction R02286. No gene is listed for this step.
(5) N-Formyl-L-glutamate => L-Glutamate. Reaction R00525. No gene is listed for this step.

## Reaction sequence 3 (genes listed for only part of it)
(1) L-Glutamate + L-Cysteine => gamma-L-Glutamyl-L-cysteine. ATP + L-Glutamate + L-Cysteine <=> ADP + Orthophosphate + gamma-L-Glutamyl-L-cysteine (R00894, EC 6.3.2.2). Catalysed by glutamate---cysteine ligase: gshA (A4G23_05245).
(2) New starting compound: L-Histidine => Hercynine. L-Histidine + 3 S-Adenosyl-L-methionine + H+ <=> Hercynine + 3 S-Adenosyl-L-homocysteine (R01169, EC 2.1.1.44). Catalysed by L-histidine Nalpha-methyltransferase: egtD (A4G23_05242).
(3) gamma-L-Glutamyl-L-cysteine + Hercynine => gamma-L-Glutamyl-S-(hercyn-2-yl)-L-cysteine S-oxide. Hercynine + gamma-L-Glutamyl-L-cysteine + Oxygen <=> gamma-L-Glutamyl-S-(hercyn-2-yl)-L-cysteine S-oxide + H2O (R11013, EC 1.14.99.50). Catalysed by gamma-glutamyl hercynylcysteine S-oxide synthase: egtB (A4G23_05244).
(4) gamma-L-Glutamyl-S-(hercyn-2-yl)-L-cysteine S-oxide => S-(Hercyn-2-yl)-L-cysteine S-oxide. gamma-L-Glutamyl-S-(hercyn-2-yl)-L-cysteine S-oxide + H2O <=> S-(Hercyn-2-yl)-L-cysteine S-oxide + L-Glutamate (R11021, EC 3.5.1.118). Catalysed by gamma-glutamyl hercynylcysteine S-oxide hydrolase: egtC (A4G23_05243).
(5) S-(Hercyn-2-yl)-L-cysteine S-oxide => Ergothioneine. Reaction R11023. No gene is listed for this step.

## Further reactions
* Imidazole-4-acetaldehyde => Imidazole-4-acetate. Imidazole-4-acetaldehyde + NAD+ + H2O <=> Imidazole-4-acetate + NADH + H+ (R04065, EC 1.2.1.3). Catalysed by aldehyde dehydrogenase (NAD+): yfmT (A4G23_03090), A4G23_00950, aldA (A4G23_03586).

The pathway described above: Histidine metabolism - Streptomyces rubrolavendulae
KEGG pathway srn00340
Class: Metabolism > Amino acid metabolism

## Modules complete in this genome
* Histidine biosynthesis, PRPP => histidine (M00026)
